A KEGG organism pathway
Organism: Oligella urethralis (Prokaryotes > Bacteria > Betaproteobacteria > Oligella)
The steps and any description are KEGG's general ones. This genome's genes are matched to them by orthology.

## Reaction sequence 1 (genes listed for only part of it)
1. Pyruvate => (R)-2-Methylmalate. Reaction R07399. No gene is listed for this step.
2. (R)-2-Methylmalate <=> 2-Methylmaleate. (R)-2-Methylmalate <=> 2-Methylmaleate + H2O (R03896, EC 4.2.1.35). Catalysed by 3-isopropylmalate/(R)-2-methylmalate dehydratase large subunit: leuC (CEQ07_05575); 3-isopropylmalate/(R)-2-methylmalate dehydratase small subunit: leuD (CEQ07_05580).
3. 2-Methylmaleate <=> D-erythro-3-Methylmalate. 2-Methylmaleate + H2O <=> D-erythro-3-Methylmalate (R03898, EC 4.2.1.35). Catalysed by 3-isopropylmalate/(R)-2-methylmalate dehydratase large subunit: leuC; 3-isopropylmalate/(R)-2-methylmalate dehydratase small subunit: leuD.
4. D-erythro-3-Methylmalate <=> 2-Oxobutanoate. 2-Oxobutanoate + CO2 + NADH + H+ <=> D-erythro-3-Methylmalate + NAD+ (R00994, EC 1.1.1.85). Catalysed by 3-isopropylmalate dehydrogenase: leuB (CEQ07_05585).

## Further reactions
- Pyruvate => (S)-2-Acetolactate. (S)-2-Acetolactate + CO2 <=> 2 Pyruvate (R00226, EC 2.2.1.6). Catalysed by acetolactate synthase I/II/III large subunit: ilvB (CEQ07_09420), ilvB (CEQ07_11500); acetolactate synthase I/III small subunit: CEQ07_09415.
- Itaconate <=> Itaconyl-CoA. ATP + Itaconate + CoA <=> ADP + Orthophosphate + Itaconyl-CoA (R02404, EC 6.2.1.5). Catalysed by succinyl-CoA synthetase alpha subunit: CEQ07_06220; succinyl-CoA synthetase beta subunit: CEQ07_06225.
- Itaconyl-CoA <=> Itaconate. Succinyl-CoA + Itaconate <=> Succinate + Itaconyl-CoA (R02407, EC 2.8.3.-). Catalysed by itaconate CoA-transferase: CEQ07_11005.
- (3S)-Citramalyl-CoA <=> Pyruvate. (3S)-Citramalyl-CoA <=> Acetyl-CoA + Pyruvate (R00237, EC 4.1.3.25). Catalysed by (S)-citramalyl-CoA lyase: CEQ07_11000.
- (3S)-Citramalyl-CoA <=> Itaconyl-CoA. (3S)-Citramalyl-CoA <=> Itaconyl-CoA + H2O (R02491, EC 4.2.1.56). Catalysed by itaconyl-CoA hydratase / mesaconyl-C4 CoA hydratase: CEQ07_11010.
- (S)-2-Methylmalate <=> (3S)-Citramalyl-CoA. Succinyl-CoA + (S)-2-Methylmalate <=> Succinate + (3S)-Citramalyl-CoA (R03154, EC 2.8.3.22). Catalysed by itaconate CoA-transferase: CEQ07_11005.

Name of this pathway: C5-Branched dibasic acid metabolism - Oligella urethralis
KEGG pathway our00660
Class: Metabolism > Carbohydrate metabolism
